Pathway: Arginine and proline metabolism - Microcella humidisoli
KEGG pathway mhum00330
Organism: Microcella humidisoli (Prokaryotes > Bacteria > Actinomycetota > Microcella)
Genes are placed on KEGG's reference pathway by orthology. The organism may not use every step.
Class: Metabolism > Amino acid metabolism

## Proline biosynthesis, glutamate => proline (module M00015, complete in this genome)
1) L-Glutamate => L-Glutamyl 5-phosphate. ATP + L-Glutamate <=> ADP + L-Glutamyl 5-phosphate (R00239, EC 2.7.2.11). Catalysed by glutamate 5-kinase: proB (NNL39_09930).
2) L-Glutamyl 5-phosphate => L-Glutamate 5-semialdehyde. L-Glutamate 5-semialdehyde + Orthophosphate + NADP+ <=> L-Glutamyl 5-phosphate + NADPH + H+ (R03313, EC 1.2.1.41). Catalysed by glutamate-5-semialdehyde dehydrogenase: NNL39_09935.
3) L-Glutamate 5-semialdehyde <=> (S)-1-Pyrroline-5-carboxylate. L-Glutamate 5-semialdehyde <=> (S)-1-Pyrroline-5-carboxylate + H2O (R03314). Non-enzymatic.
4) (S)-1-Pyrroline-5-carboxylate <=> L-Proline. L-Proline + NADP+ <=> (S)-1-Pyrroline-5-carboxylate + NADPH + H+ (R01251, EC 1.5.1.2). Catalysed by pyrroline-5-carboxylate reductase: proC (NNL39_06315).

## Proline degradation, proline => glutamate (module M00970, complete in this genome)
1) L-Proline => (S)-1-Pyrroline-5-carboxylate. L-Proline + Quinone <=> (S)-1-Pyrroline-5-carboxylate + Hydroquinone (R01253, EC 1.5.5.2). Catalysed by RHH-type transcriptional regulator, proline utilization regulon repressor / proline dehydrogenase / delta 1-pyrroline-5-carboxylate dehydrogenase: NNL39_05600.
2) (S)-1-Pyrroline-5-carboxylate <=> L-Glutamate 5-semialdehyde. L-Glutamate 5-semialdehyde <=> (S)-1-Pyrroline-5-carboxylate + H2O (R03314). Non-enzymatic.
3) L-Glutamate 5-semialdehyde => L-Glutamate. L-Glutamate 5-semialdehyde + NADP+ + H2O <=> L-Glutamate + NADPH + H+ (R13148, EC 1.2.1.88). Catalysed by RHH-type transcriptional regulator, proline utilization regulon repressor / proline dehydrogenase / delta 1-pyrroline-5-carboxylate dehydrogenase: NNL39_05600.

## Further reactions
* N4-Acetylaminobutanal => 4-Acetamidobutanoate. N4-Acetylaminobutanal + NAD+ + H2O <=> 4-Acetamidobutanoate + NADH + H+ (R05050, EC 1.2.1.3). Catalysed by aldehyde dehydrogenase (NAD+): NNL39_08035, NNL39_12815.
* (S)-1-Pyrroline-5-carboxylate <=> L-Proline. L-Proline + NAD+ <=> (S)-1-Pyrroline-5-carboxylate + NADH + H+ (R01248, EC 1.5.1.2). Catalysed by pyrroline-5-carboxylate reductase: proC.
* L-Arginine => L-Ornithine. L-Arginine + H2O <=> L-Ornithine + Urea (R00551, EC 3.5.3.1). Catalysed by arginase: NNL39_00765.
* 4-Guanidinobutanamide => 4-Guanidinobutanoate. 4-Guanidinobutanamide + H2O <=> 4-Guanidinobutanoate + Ammonia (R03180, EC 3.5.1.4). Catalysed by amidase: NNL39_00790, NNL39_07695, NNL39_08860.
* Agmatine => N-Carbamoylputrescine. Agmatine + H2O <=> N-Carbamoylputrescine + Ammonia (R01416, EC 3.5.3.12). Catalysed by agmatine deiminase: NNL39_07690.
* Putrescine => 4-Aminobutyraldehyde. Putrescine + Oxygen + H2O <=> 4-Aminobutyraldehyde + Ammonia + Hydrogen peroxide (R01151, EC 1.4.3.10). Catalysed by putrescine oxidase: NNL39_01820.
* 4-Aminobutyraldehyde => 4-Aminobutanoate. 4-Aminobutyraldehyde + NADP+ + H2O <=> 4-Aminobutanoate + NADPH + H+ (R01986, EC 1.2.1.3). Catalysed by aldehyde dehydrogenase (NAD+): NNL39_08035, NNL39_12815.
* 4-Aminobutyraldehyde => 4-Aminobutanoate. 4-Aminobutyraldehyde + NAD+ + H2O <=> 4-Aminobutanoate + NADH + H+ (R02549, EC 1.2.1.3). Catalysed by aldehyde dehydrogenase (NAD+): NNL39_08035, NNL39_12815.
* Putrescine => N-Acetylputrescine. Acetyl-CoA + Putrescine <=> CoA + N-Acetylputrescine (R01154, EC 2.3.1.57). Catalysed by diamine N-acetyltransferase: NNL39_07050.
* L-Glutamate 5-semialdehyde => L-Glutamate. L-Glutamate 5-semialdehyde + NAD+ + H2O <=> L-Glutamate + NADH + H+ (R00245, EC 1.2.1.88). Catalysed by RHH-type transcriptional regulator, proline utilization regulon repressor / proline dehydrogenase / delta 1-pyrroline-5-carboxylate dehydrogenase: NNL39_05600.
* (S)-1-Pyrroline-5-carboxylate => L-Glutamate. (S)-1-Pyrroline-5-carboxylate + NAD+ + 2 H2O <=> L-Glutamate + NADH + H+ (R00707, EC 1.2.1.88). Catalysed by RHH-type transcriptional regulator, proline utilization regulon repressor / proline dehydrogenase / delta 1-pyrroline-5-carboxylate dehydrogenase: NNL39_05600.
* L-1-Pyrroline-3-hydroxy-5-carboxylate => Hydroxyproline. Hydroxyproline + NAD+ <=> L-1-Pyrroline-3-hydroxy-5-carboxylate + NADH + H+ (R03291, EC 1.5.1.2). Catalysed by pyrroline-5-carboxylate reductase: proC.
* L-1-Pyrroline-3-hydroxy-5-carboxylate => Hydroxyproline. Hydroxyproline + NADP+ <=> L-1-Pyrroline-3-hydroxy-5-carboxylate + NADPH + H+ (R03293, EC 1.5.1.2). Catalysed by pyrroline-5-carboxylate reductase: proC.
* L-4-Hydroxyglutamate semialdehyde => L-erythro-4-Hydroxyglutamate. L-erythro-4-Hydroxyglutamate + NADH + H+ <=> L-4-Hydroxyglutamate semialdehyde + NAD+ + H2O (R05051, EC 1.2.1.88). Catalysed by RHH-type transcriptional regulator, proline utilization regulon repressor / proline dehydrogenase / delta 1-pyrroline-5-carboxylate dehydrogenase: NNL39_05600.
* L-erythro-4-Hydroxyglutamate => (4R)-4-Hydroxy-2-oxoglutarate. L-erythro-4-Hydroxyglutamate + 2-Oxoglutarate <=> (4R)-4-Hydroxy-2-oxoglutarate + L-Glutamate (R05052, EC 2.6.1.1). Catalysed by aspartate aminotransferase: NNL39_03655.
* L-1-Pyrroline-3-hydroxy-5-carboxylate => L-erythro-4-Hydroxyglutamate. L-1-Pyrroline-3-hydroxy-5-carboxylate + NAD+ + 2 H2O <=> L-erythro-4-Hydroxyglutamate + NADH + H+ (R04444, EC 1.2.1.88). Catalysed by RHH-type transcriptional regulator, proline utilization regulon repressor / proline dehydrogenase / delta 1-pyrroline-5-carboxylate dehydrogenase: NNL39_05600.
* L-1-Pyrroline-3-hydroxy-5-carboxylate => L-erythro-4-Hydroxyglutamate. L-1-Pyrroline-3-hydroxy-5-carboxylate + NADP+ + 2 H2O <=> L-erythro-4-Hydroxyglutamate + NADPH + H+ (R04445, EC 1.2.1.88). Catalysed by RHH-type transcriptional regulator, proline utilization regulon repressor / proline dehydrogenase / delta 1-pyrroline-5-carboxylate dehydrogenase: NNL39_05600.

## Modules complete in this genome
* Proline biosynthesis, glutamate => proline (M00015)
* Proline degradation, proline => glutamate (M00970)
